Lipoprotein biosynthesis (diacylglyceryl transfer) in Spelaeicoccus albus

Class: Protein modification. Proteins placed by automatic annotation (unreviewed entries).

Member: phosphatidylglycerol--prolipoprotein diacylglyceryl transferase (EC 2.5.1.145). Genes: lgt (BJY26_002885, A0A7Z0D476)
  L-cysteinyl-[prolipoprotein] + a 1,2-diacyl-sn-glycero-3-phospho-(1'-sn-glycerol) = an S-1,2-diacyl-sn-glyceryl-L-cysteinyl-[prolipoprotein] + sn-glycerol 1-phosphate + H(+) [RHEA:56712]
